L-tryptophan biosynthesis in Exophiala mesophila

Class: Amino-acid biosynthesis. Proteins placed by automatic annotation (unreviewed entries).

Sub-pathway: L-tryptophan from chorismate
Step 4 of 5: indole-3-glycerol-phosphate synthase (EC 4.1.1.48); phosphoribosylanthranilate isomerase (EC 5.3.1.24); anthranilate synthase (EC 4.1.3.27). Genes: PV10_09192 (A0A0D1WGX8)
  1-(2-carboxyphenylamino)-1-deoxy-D-ribulose 5-phosphate + H(+) = (1S,2R)-1-C-(indol-3-yl)glycerol 3-phosphate + CO2 + H2O [RHEA:23476]
  N-(5-phospho-beta-D-ribosyl)anthranilate = 1-(2-carboxyphenylamino)-1-deoxy-D-ribulose 5-phosphate [RHEA:21540]
  chorismate + L-glutamine = anthranilate + pyruvate + L-glutamate + H(+) [RHEA:21732]
Step 5 of 5: tryptophan synthase (EC 4.2.1.20). Genes: PV10_01930 (A0A0D2AH48)
  (1S,2R)-1-C-(indol-3-yl)glycerol 3-phosphate + L-serine = D-glyceraldehyde 3-phosphate + L-tryptophan + H2O [RHEA:10532]

Not placed at a step:
Other members. Genes: PV10_01895 (A0A0D1ZW25)
